Pms2
Organism: Rattus norvegicus (translated from human by orthology)
Identifier: A0A0G2JW47

Regulation collected from pathway and interaction resources:
1. Mlh1 activates Pms2 [BioGRID, DIP, HINT, HPRD, IntAct, Lit-BM-17, SPIKE; PMID 10037723, 16338176, 18206974, 10748105, 11292842, 11429708, 11793469, 12584560, 12810663, 14676842, 15225546, 16083711, 17581638, 18768816, 19015241, 20533529, 20706999, 22252508, 25077178, 25502805, 26496610, 33961781, 34591612, 37094360, 7892206, 31515488, 10748159, 12799449, 17148452, 20978114, 17145710, 19022408]
2. Tp53 (Cellular tumor antigen p53) activates Pms2 [SPIKE, Wang; PMID 18431400]
3. Tp53 (Cellular tumor antigen p53) induces transcription of Pms2 [DoRothEA-A, DoRothEA-reviews, SIGNOR, DoRothEA confidence A; PMID 15781865, 18431400]
4. Binding partners, no direction known: Fan1 [SPIKE; PMID 17148452]; Pcna [HINT, Lit-BM-17; PMID 15225546, 28439008, 17148452]